Pathway: Fanconi anemia pathway - Drosophila miranda
KEGG pathway dmn03460
Organism: Drosophila miranda (Eukaryotes > Animals > Insects > Diptera)
Projected from a reference pathway through KEGG orthologs, so not all of it need apply to this organism.
Class: Genetic Information Processing > Replication and repair

The Fanconi anemia pathway is required for the efficient repair of damaged DNA, especially interstrand cross-links (ICLs). DNA ICL is directly recognized by FANCM and associated proteins, that recruit the FA core complex. The FA core complex monoubiquitinates FANCD2 and FANCI. The monoubiquitinated FANCD2/FANCI becomes an active form and interacts with a series of DNA repair proteins and facilitates downstream repair pathways. Fanconi anemia is caused by mutations in one of at least 13 FA genes and is characterized by congenital growth abnormalities, bone marrow failure and cancer predisposition.

## Interactions and regulation (reference wiring, genes placed by orthology)
* mei-41 phosphorylates Fancm and 108159448 [FANCI]/117192751 [FANCI].
* The complex of Usp1 + 108159831 [WDR48]/117187931 [WDR48] inhibits Fancl.
* The complex of Fancm + Fancl ubiquitinates 108159448 [FANCI]/117192751 [FANCI] and Fancd2.
* The complex of Blm + Top3alpha/Top3beta binds Fancm and RpA-70/RPA2/RPA3.

## Genes
* mei-41 (108155321): serine/threonine-protein kinase ATR [K06640; EC 2.7.11.1]
* Fancm (108156500): Fanconi anemia group M protein isoform X4 [K10896]
* Fancl (108156727): uncharacterized protein LOC108156727 [K10606; EC 2.3.2.27]
* 108159831: WD repeat-containing protein 48 homolog [K15361]
* 117187931: WD repeat-containing protein 48 homolog [K15361]
* Usp1 (108155268): uncharacterized protein LOC108155268 isoform X1 [K11832; EC 3.4.19.12]
* 108159448: Fanconi anemia group I protein homolog isoform X1 [K10895]
* 117192751: LOW QUALITY PROTEIN: Fanconi anemia group I protein-like [K10895]
* Fancd2 (108154184): Fanconi anemia group D2 protein homolog [K10891]
* 108157571: DNA repair protein RAD51 homolog 3 [K10870]
* spn-A (108154917): DNA repair protein Rad51 homolog [K04482]
* Mlh1 (108160008): DNA mismatch repair protein Mlh1 [K08734]
* Pms2 (108158704): mismatch repair endonuclease PMS2 isoform X1 [K10858]
* 117192768: mismatch repair endonuclease PMS2-like [K10858]
* 117193197: mismatch repair endonuclease PMS2-like isoform X1 [K10858]
* Rev1 (108152025): DNA repair protein REV1 isoform X1 [K03515; EC 2.7.7.-]
* DNApol-zeta (108159460): DNA polymerase zeta catalytic subunit [K02350; EC 2.7.7.7]
* DNApol-eta (108151641): DNA polymerase eta [K03509; EC 2.7.7.7]
* PolI (108156203): DNA polymerase iota [K03510; EC 2.7.7.7]
* Top3alpha (108162176): DNA topoisomerase 3-alpha [K03165; EC 5.6.2.1]
* Top3beta (108164525): DNA topoisomerase 3-beta [K03165; EC 5.6.2.1]
* Blm (108155466): Bloom syndrome protein homolog [K10901; EC 5.6.2.4]
* RpA-70 (108155933): replication protein A 70 kDa DNA-binding subunit [K07466]
* RPA2 (108162243): replication protein A 32 kDa subunit [K10739]
* RPA3 (108164531): replication protein A 14 kDa subunit A [K10740]
* mus81 (108153375): crossover junction endonuclease MUS81 [K08991; EC 3.1.22.-]
* mms4 (108160245): crossover junction endonuclease EME1 [K10882; EC 3.1.22.-]
* mei-9 (108152489): DNA repair endonuclease XPF [K10848; EC 3.1.-.-]
* 108160504: DNA excision repair protein ERCC-1 [K10849]
* 117189952: DNA excision repair protein ERCC-1-like isoform X1 [K10849]
* 108155845: structure-specific endonuclease subunit SLX1 homolog [K15078; EC 3.6.1.-]
* 117187230: structure-specific endonuclease subunit SLX1 homolog [K15078; EC 3.6.1.-]
* 117187231: structure-specific endonuclease subunit SLX1 homolog [K15078; EC 3.6.1.-]
* slx1 (117187235): structure-specific endonuclease subunit SLX1 homolog isoform X1 [K15078; EC 3.6.1.-]
* 117187236: structure-specific endonuclease subunit SLX1 homolog isoform X1 [K15078; EC 3.6.1.-]
* 117187237: structure-specific endonuclease subunit SLX1 homolog isoform X1 [K15078; EC 3.6.1.-]
